One subsystem of EMBL GEMs Actinopolyspora xinjiangensis DSM 46732, a genome-scale metabolic model of Actinopolyspora xinjiangensis DSM 46732: 8 reactions and 6 genes.
The model file names no subsystems; reactions are grouped by the subsystem or pathway that their identifiers have in BiGG, VMH, KEGG or MetaCyc, so a group may be only a fragment of its pathway.

1. 4 hydroxybenzoate NADPHoxygen oxidoreductase  3 hydroxylating, EC 1.14.13.33
   4-Hydroxybenzoate + H+ + NADPH + O2 -> H2O + NADP+ + 3,4-Dihydroxybenzoate  (cytosol)
   Genes: WP_092601440.1

2. Protocatechuate 3 4 dioxygenase, EC 1.13.11.3
   O2 + 3,4-Dihydroxybenzoate -> 2 H+ + Cis,cis-Butadiene-1,2,4-tricarboxylate  (cytosol)
   Genes: WP_092604002.1 and WP_092604003.1

3. MUCCY kt, EC 5.5.1.2
   H+ + Cis,cis-Butadiene-1,2,4-tricarboxylate -> 4-Carboxymuconolactone  (cytosol)
   Genes: WP_092604004.1

4. 4CMLCL kt, EC 4.1.1.44
   H+ + 4-Carboxymuconolactone -> CO2 + 5-Oxo-4,5-dihydrofuran-2-acetate  (cytosol)

5. 3-oxoadipate enol-lactone hydrolase, EC 3.1.1.24
   H2O + 5-Oxo-4,5-dihydrofuran-2-acetate -> H+ + 3-Oxoadipate  (cytosol)
   Genes: WP_092604005.1

6. 3-oxoadipate CoA-transferase, EC 2.8.3.6
   Succinyl-CoA + 3-Oxoadipate -> 3-Oxoadipyl-CoA + Succinate  (cytosol)

7. VanillinNAD oxidoreductase, EC 1.2.1.67
   H2O + NAD+ + Vanillin -> 2 H+ + NADH + Vanillate  (cytosol)
   Genes: WP_092601927.1

8. Vanillateoxygen oxidoreductase  demethylating, EC 1.14.13.82
   H+ + NADH + O2 + Vanillate -> Formaldehyde + H2O + NAD+ + 3,4-Dihydroxybenzoate  (cytosol)

Genes: WP_092601440.1, WP_092604004.1, WP_092604005.1, WP_092604002.1, WP_092604003.1, WP_092601927.1

Subsystem: Aromatic Compounds Degradation, B Ketoadipate pathway